Organism: Anthoceros agrestis
Source: MapMan bin assignment (PLAZA 5.0)

Genes assigned to this bin (1):
- AagrBONN_evm.TU.Sc2ySwM_368.806

MapMan bin: Cell cycle organisation > mitosis and meiosis > chromosome segregation > centromere assembly and maintenance > CENH3-recruitment factor (KNL2/Mis18)
Identifier: 13.3.2.2.4
Parent bin: Cell cycle organisation > mitosis and meiosis > chromosome segregation > centromere assembly and maintenance
